Pathway: Metabolism of xenobiotics by cytochrome P450 - Gekko japonicus (Schlegel's Japanese gecko)
KEGG pathway gja00980
Organism: Gekko japonicus (Schlegel's Japanese gecko) (Eukaryotes > Animals > Reptiles > Squamata)
The steps and any description are KEGG's general ones. This genome's genes are matched to them by orthology.
Class: Metabolism > Xenobiotics biodegradation and metabolism

Reactions:
- Naphthalene => (1S,2R)-Naphthalene 1,2-oxide + (1R,2S)-Naphthalene 1,2-oxide. Naphthalene + NADPH + Oxygen + H+ <=> (1R,2S)-Naphthalene 1,2-oxide + NADP+ + H2O (R07000, EC 1.14.14.1). Catalysed by cytochrome P450 family 2 subfamily F: 107122449, 107122689, 107109903.
- (1R,2S)-Naphthalene 1,2-oxide => (1R)-Hydroxy-(2R)-glutathionyl-1,2-dihydronaphthalene. (1R,2S)-Naphthalene 1,2-oxide + Glutathione <=> (1R)-Hydroxy-(2R)-glutathionyl-1,2-dihydronaphthalene (R07002, EC 2.5.1.18). Catalysed by glutathione S-transferase: 107111337, 107122241, 107108529, 107108540, 107108550, 107106413, 107106427, 107114175, MGST2 (107110794), 107113272, 107113273, 107113275, 107113276, 107113278, GSTO1 (107117925), MGST3 (107116877); glutathione S-transferase kappa 1: GSTK1 (107115534); glutathione S-transferase P: GSTP1 (107112617).
- (1R,2S)-Naphthalene 1,2-oxide => 1,2-Dihydronaphthalene-1,2-diol. (1R,2S)-Naphthalene 1,2-oxide + H2O <=> 1,2-Dihydronaphthalene-1,2-diol (R07013, EC 3.3.2.9). Catalysed by microsomal epoxide hydrolase: EPHX1 (107119060).
- 1,2-Dihydronaphthalene-1,2-diol => Naphthalene-1,2-diol. 1,2-Dihydronaphthalene-1,2-diol + NADP+ <=> Naphthalene-1,2-diol + NADPH + H+ (R07015, EC 1.3.1.20). Catalysed by dihydrodiol dehydrogenase / D-xylose 1-dehydrogenase (NADP): 107116602, 107116603, 107116584.
- (1S,2R)-Naphthalene 1,2-oxide => (1R)-Glutathionyl-(2R)-hydroxy-1,2-dihydronaphthalene. (1S,2R)-Naphthalene 1,2-oxide + Glutathione <=> (1R)-Glutathionyl-(2R)-hydroxy-1,2-dihydronaphthalene (R07003, EC 2.5.1.18). Catalysed by glutathione S-transferase: 107111337, 107122241, 107108529, 107108540, 107108550, 107106413, 107106427, 107114175, MGST2, 107113272, 107113273, 107113275, 107113276, 107113278, GSTO1, MGST3; glutathione S-transferase kappa 1: GSTK1; glutathione S-transferase P: GSTP1.
- (1S,2R)-Naphthalene 1,2-oxide => (1S)-Hydroxy-(2S)-glutathionyl-1,2-dihydronaphthalene. (1S,2R)-Naphthalene 1,2-oxide + Glutathione <=> (1S)-Hydroxy-(2S)-glutathionyl-1,2-dihydronaphthalene (R07004, EC 2.5.1.18). Catalysed by glutathione S-transferase: 107111337, 107122241, 107108529, 107108540, 107108550, 107106413, 107106427, 107114175, MGST2, 107113272, 107113273, 107113275, 107113276, 107113278, GSTO1, MGST3; glutathione S-transferase kappa 1: GSTK1; glutathione S-transferase P: GSTP1.
- (1S,2R)-Naphthalene 1,2-oxide => 1,2-Dihydronaphthalene-1,2-diol. (1S,2R)-Naphthalene 1,2-oxide + H2O <=> 1,2-Dihydronaphthalene-1,2-diol (R07014, EC 3.3.2.9). Catalysed by microsomal epoxide hydrolase: EPHX1.
- Naphthalene => (1S,2R)-Naphthalene 1,2-oxide + (1R,2S)-Naphthalene 1,2-oxide. Naphthalene + NADPH + Oxygen + H+ <=> (1S,2R)-Naphthalene 1,2-oxide + NADP+ + H2O (R07001, EC 1.14.14.1). Catalysed by cytochrome P450 family 2 subfamily F: 107122449, 107122689, 107109903.
- 1-Nitronaphthalene-7,8-oxide => 1-Nitro-7-hydroxy-8-glutathionyl-7,8-dihydronaphthalene. 1-Nitronaphthalene-7,8-oxide + Glutathione <=> 1-Nitro-7-hydroxy-8-glutathionyl-7,8-dihydronaphthalene (R07023, EC 2.5.1.18). Catalysed by glutathione S-transferase: 107111337, 107122241, 107108529, 107108540, 107108550, 107106413, 107106427, 107114175, MGST2, 107113272, 107113273, 107113275, 107113276, 107113278, GSTO1, MGST3; glutathione S-transferase kappa 1: GSTK1; glutathione S-transferase P: GSTP1.
- 1-Nitronaphthalene-7,8-oxide => 1-Nitro-7-glutathionyl-8-hydroxy-7,8-dihydronaphthalene. 1-Nitronaphthalene-7,8-oxide + Glutathione <=> 1-Nitro-7-glutathionyl-8-hydroxy-7,8-dihydronaphthalene (R07024, EC 2.5.1.18). Catalysed by glutathione S-transferase: 107111337, 107122241, 107108529, 107108540, 107108550, 107106413, 107106427, 107114175, MGST2, 107113272, 107113273, 107113275, 107113276, 107113278, GSTO1, MGST3; glutathione S-transferase kappa 1: GSTK1; glutathione S-transferase P: GSTP1.
- 1-Nitronaphthalene-5,6-oxide => 1-Nitro-5-hydroxy-6-glutathionyl-5,6-dihydronaphthalene. 1-Nitronaphthalene-5,6-oxide + Glutathione <=> 1-Nitro-5-hydroxy-6-glutathionyl-5,6-dihydronaphthalene (R07025, EC 2.5.1.18). Catalysed by glutathione S-transferase: 107111337, 107122241, 107108529, 107108540, 107108550, 107106413, 107106427, 107114175, MGST2, 107113272, 107113273, 107113275, 107113276, 107113278, GSTO1, MGST3; glutathione S-transferase kappa 1: GSTK1; glutathione S-transferase P: GSTP1.
- 1-Nitronaphthalene-5,6-oxide => 1-Nitro-5-glutathionyl-6-hydroxy-5,6-dihydronaphthalene. 1-Nitronaphthalene-5,6-oxide + Glutathione <=> 1-Nitro-5-glutathionyl-6-hydroxy-5,6-dihydronaphthalene (R07026, EC 2.5.1.18). Catalysed by glutathione S-transferase: 107111337, 107122241, 107108529, 107108540, 107108550, 107106413, 107106427, 107114175, MGST2, 107113272, 107113273, 107113275, 107113276, 107113278, GSTO1, MGST3; glutathione S-transferase kappa 1: GSTK1; glutathione S-transferase P: GSTP1.
- 1-Nitronaphthalene-5,6-oxide => 1-Nitro-5,6-dihydroxy-dihydronaphthalene. 1-Nitronaphthalene-5,6-oxide + H2O <=> 1-Nitro-5,6-dihydroxy-dihydronaphthalene (R07027, EC 3.3.2.9). Catalysed by microsomal epoxide hydrolase: EPHX1.
- Bromobenzene-3,4-oxide => 3,4-Dihydro-3-hydroxy-4-S-glutathionyl bromobenzene. Bromobenzene-3,4-oxide + Glutathione <=> 3,4-Dihydro-3-hydroxy-4-S-glutathionyl bromobenzene (R07069, EC 2.5.1.18). Catalysed by glutathione S-transferase: 107111337, 107122241, 107108529, 107108540, 107108550, 107106413, 107106427, 107114175, MGST2, 107113272, 107113273, 107113275, 107113276, 107113278, GSTO1, MGST3; glutathione S-transferase kappa 1: GSTK1; glutathione S-transferase P: GSTP1.
- Bromobenzene-3,4-oxide => Bromobenzene-3,4-dihydrodiol. Bromobenzene-3,4-oxide + H2O <=> Bromobenzene-3,4-dihydrodiol (R07071, EC 3.3.2.9). Catalysed by microsomal epoxide hydrolase: EPHX1.
- Bromobenzene-2,3-oxide => 2,3-Dihydro-2-S-glutathionyl-3-hydroxy bromobenzene. Bromobenzene-2,3-oxide + Glutathione <=> 2,3-Dihydro-2-S-glutathionyl-3-hydroxy bromobenzene (R07070, EC 2.5.1.18). Catalysed by glutathione S-transferase: 107111337, 107122241, 107108529, 107108540, 107108550, 107106413, 107106427, 107114175, MGST2, 107113272, 107113273, 107113275, 107113276, 107113278, GSTO1, MGST3; glutathione S-transferase kappa 1: GSTK1; glutathione S-transferase P: GSTP1.
- Bromobenzene-2,3-oxide => Bromobenzene-2,3-dihydrodiol. Bromobenzene-2,3-oxide + H2O <=> Bromobenzene-2,3-dihydrodiol (R07072, EC 3.3.2.9). Catalysed by microsomal epoxide hydrolase: EPHX1.
- Benzo[a]pyrene => Benzo[a]pyrene-4,5-oxide + Benzo[a]pyrene-9,10-oxide + Benzo[a]pyrene-7,8-oxide. Benzo[a]pyrene + NADPH + Oxygen + H+ <=> Benzo[a]pyrene-9,10-oxide + NADP+ + H2O (R07079, EC 1.14.14.1). Catalysed by cytochrome P450 family 1 subfamily B1: 107120817.
- Benzo[a]pyrene-7,8-oxide => Benzo[a]pyrene-7,8-dihydrodiol. Benzo[a]pyrene-7,8-oxide + H2O <=> Benzo[a]pyrene-7,8-dihydrodiol (R07082, EC 3.3.2.9). Catalysed by microsomal epoxide hydrolase: EPHX1.
- Benzo[a]pyrene-7,8-dihydrodiol => 7,8-Dihydro-7-hydroxy-8-S-glutathionyl-benzo[a]pyrene. Benzo[a]pyrene-7,8-dihydrodiol + Glutathione <=> 7,8-Dihydro-7-hydroxy-8-S-glutathionyl-benzo[a]pyrene + H2O (R07084, EC 2.5.1.18). Catalysed by glutathione S-transferase: 107111337, 107122241, 107108529, 107108540, 107108550, 107106413, 107106427, 107114175, MGST2, 107113272, 107113273, 107113275, 107113276, 107113278, GSTO1, MGST3; glutathione S-transferase kappa 1: GSTK1; glutathione S-transferase P: GSTP1.
- Benzo[a]pyrene-7,8-dihydrodiol => Benzo[a]pyrene-7,8-dihydrodiol-9,10-oxide. Benzo[a]pyrene-7,8-dihydrodiol + NADPH + Oxygen + H+ <=> Benzo[a]pyrene-7,8-dihydrodiol-9,10-oxide + NADP+ + H2O (R07085, EC 1.14.14.1). Catalysed by cytochrome P450 family 1 subfamily B1: 107120817.
- 9-Hydroxybenzo[a]pyrene => 9-Hydroxybenzo[a]pyrene-4,5-oxide. 9-Hydroxybenzo[a]pyrene + NADPH + Oxygen + H+ <=> 9-Hydroxybenzo[a]pyrene-4,5-oxide + NADP+ + H2O (R07087, EC 1.14.14.1). Catalysed by cytochrome P450 family 1 subfamily B1: 107120817.
- Benzo[a]pyrene-4,5-oxide => 4,5-Dihydro-4-hydroxy-5-S-glutathionyl-benzo[a]pyrene. Benzo[a]pyrene-4,5-oxide + Glutathione <=> 4,5-Dihydro-4-hydroxy-5-S-glutathionyl-benzo[a]pyrene (R07083, EC 2.5.1.18). Catalysed by glutathione S-transferase: 107111337, 107122241, 107108529, 107108540, 107108550, 107106413, 107106427, 107114175, MGST2, 107113272, 107113273, 107113275, 107113276, 107113278, GSTO1, MGST3; glutathione S-transferase kappa 1: GSTK1; glutathione S-transferase P: GSTP1.
- Benzo[a]pyrene => Benzo[a]pyrene-4,5-oxide + Benzo[a]pyrene-9,10-oxide + Benzo[a]pyrene-7,8-oxide. Benzo[a]pyrene + NADPH + Oxygen + H+ <=> Benzo[a]pyrene-7,8-oxide + NADP+ + H2O (R07080, EC 1.14.14.1). Catalysed by cytochrome P450 family 1 subfamily B1: 107120817.
- Benzo[a]pyrene => Benzo[a]pyrene-4,5-oxide + Benzo[a]pyrene-9,10-oxide + Benzo[a]pyrene-7,8-oxide. Benzo[a]pyrene + NADPH + Oxygen + H+ <=> Benzo[a]pyrene-4,5-oxide + NADP+ + H2O (R07081, EC 1.14.14.1). Catalysed by cytochrome P450 family 1 subfamily B1: 107120817.
- 2,2-Dichloroacetaldehyde => S-(2,2-Dichloro-1-hydroxy)ethyl glutathione. 2,2-Dichloroacetaldehyde + Glutathione <=> S-(2,2-Dichloro-1-hydroxy)ethyl glutathione (R07091, EC 2.5.1.18). Catalysed by glutathione S-transferase: 107111337, 107122241, 107108529, 107108540, 107108550, 107106413, 107106427, 107114175, MGST2, 107113272, 107113273, 107113275, 107113276, 107113278, GSTO1, MGST3; glutathione S-transferase kappa 1: GSTK1; glutathione S-transferase P: GSTP1.
- 1,1-Dichloroethylene epoxide => 2-(S-Glutathionyl)acetyl chloride. 1,1-Dichloroethylene epoxide + Glutathione <=> 2-(S-Glutathionyl)acetyl chloride + Hydrochloric acid (R07092, EC 2.5.1.18). Catalysed by glutathione S-transferase: 107111337, 107122241, 107108529, 107108540, 107108550, 107106413, 107106427, 107114175, MGST2, 107113272, 107113273, 107113275, 107113276, 107113278, GSTO1, MGST3; glutathione S-transferase kappa 1: GSTK1; glutathione S-transferase P: GSTP1.
- 2-(S-Glutathionyl)acetyl chloride => 2-(S-Glutathionyl)acetyl glutathione. 2-(S-Glutathionyl)acetyl chloride + Glutathione <=> 2-(S-Glutathionyl)acetyl glutathione + Hydrochloric acid (R07094, EC 2.5.1.18). Catalysed by glutathione S-transferase: 107111337, 107122241, 107108529, 107108540, 107108550, 107106413, 107106427, 107114175, MGST2, 107113272, 107113273, 107113275, 107113276, 107113278, GSTO1, MGST3; glutathione S-transferase kappa 1: GSTK1; glutathione S-transferase P: GSTP1.
- Chloroacetyl chloride => S-(2-Chloroacetyl)glutathione. Chloroacetyl chloride + Glutathione <=> S-(2-Chloroacetyl)glutathione + Hydrochloric acid (R07093, EC 2.5.1.18). Catalysed by glutathione S-transferase: 107111337, 107122241, 107108529, 107108540, 107108550, 107106413, 107106427, 107114175, MGST2, 107113272, 107113273, 107113275, 107113276, 107113278, GSTO1, MGST3; glutathione S-transferase kappa 1: GSTK1; glutathione S-transferase P: GSTP1.
- Chloral hydrate => Trichloroacetate. Chloral hydrate + NAD+ <=> Trichloroacetate + NADH + H+ (R07104, EC 1.2.1.5). Catalysed by aldehyde dehydrogenase (NAD(P)+): 107112043, 107121288.
- Chloral hydrate => Trichloroethanol. Chloral hydrate + NADH + H+ <=> Trichloroethanol + NAD+ + H2O (R07105, EC 1.1.1.1). Catalysed by S-(hydroxymethyl)glutathione dehydrogenase / alcohol dehydrogenase: 107114471; alcohol dehydrogenase 1/7: 107114465, 107114466, 107114469, 107114470, 107114473, 107114475, 107114479.
- Trichloroethanol <=> Trichloroethanol glucuronide. Trichloroethanol + UDP-glucuronate <=> Trichloroethanol glucuronide + UDP (R07106, EC 2.4.1.17). Catalysed by glucuronosyltransferase: 107108341, 107112748, 107112749, 107112751, 107112753, 107112757.
- Trichloroethene => S-(1,2-Dichlorovinyl)glutathione. Trichloroethene + Glutathione <=> S-(1,2-Dichlorovinyl)glutathione + Hydrochloric acid (R07100, EC 2.5.1.18). Catalysed by glutathione S-transferase: 107111337, 107122241, 107108529, 107108540, 107108550, 107106413, 107106427, 107114175, MGST2, 107113272, 107113273, 107113275, 107113276, 107113278, GSTO1, MGST3; glutathione S-transferase kappa 1: GSTK1; glutathione S-transferase P: GSTP1.
- 2-Bromoacetaldehyde => S-(Formylmethyl)glutathione. 2-Bromoacetaldehyde + Glutathione <=> S-(Formylmethyl)glutathione + Hydrobromic acid (R07116, EC 2.5.1.18). Catalysed by glutathione S-transferase: 107111337, 107122241, 107108529, 107108540, 107108550, 107106413, 107106427, 107114175, MGST2, 107113272, 107113273, 107113275, 107113276, 107113278, GSTO1, MGST3; glutathione S-transferase kappa 1: GSTK1; glutathione S-transferase P: GSTP1.
- 1,2-Dibromoethane => Glutathione episulfonium ion. 1,2-Dibromoethane + Glutathione + H+ <=> Glutathione episulfonium ion + 2 Hydrobromic acid (R07113, EC 2.5.1.18). Catalysed by glutathione S-transferase: 107111337, 107122241, 107108529, 107108540, 107108550, 107106413, 107106427, 107114175, MGST2, 107113272, 107113273, 107113275, 107113276, 107113278, GSTO1, MGST3; glutathione S-transferase kappa 1: GSTK1; glutathione S-transferase P: GSTP1.
- Aflatoxin B1-exo-8,9-epoxide => Aflatoxin B1exo-8,9-epoxide-GSH. Aflatoxin B1-exo-8,9-epoxide + Glutathione <=> Aflatoxin B1exo-8,9-epoxide-GSH (R09409, EC 2.5.1.18). Catalysed by glutathione S-transferase: 107111337, 107122241, 107108529, 107108540, 107108550, 107106413, 107106427, 107114175, MGST2, 107113272, 107113273, 107113275, 107113276, 107113278, GSTO1, MGST3; glutathione S-transferase kappa 1: GSTK1; glutathione S-transferase P: GSTP1.
- Aflatoxin B1-exo-8,9-epoxide => Aflatoxin B1 diol. Aflatoxin B1-exo-8,9-epoxide + H2O <=> Aflatoxin B1 diol (R09410, EC 3.3.2.9). Catalysed by microsomal epoxide hydrolase: EPHX1.
- Aflatoxin B1 dialdehyde <=> 1,2,3,4-Tetrahydro-alpha,7-dihydroxy-beta-(hydroxymethyl)-9-methoxy-3,4-dioxocyclopenta[c][1]benzopyran-6-propanal (R09412). Catalysed by aflatoxin B1 aldehyde reductase: AKR7A2 (107111613).
- 1,2,3,4-Tetrahydro-alpha,7-dihydroxy-beta-(hydroxymethyl)-9-methoxy-3,4-dioxocyclopenta[c][1]benzopyran-6-propanal <=> 6-[2,3-Dihydroxy-1-(hydroxymethyl)propyl]-1,2-dihydro-7-hydroxy-9-methoxy-cyclopenta[c][1]benzopyran-3,4-dione (R09414). Catalysed by aflatoxin B1 aldehyde reductase: AKR7A2.
- Aflatoxin B1 dialdehyde <=> alpha-(1,2-Dihydroxyethyl)-1,2,3,4-tetrahydro-7-hydroxy-9-methoxy-3,4-dioxocyclopenta[c][1]benzopyran-6-acetaldehyde (R09413). Catalysed by aflatoxin B1 aldehyde reductase: AKR7A2.
- alpha-(1,2-Dihydroxyethyl)-1,2,3,4-tetrahydro-7-hydroxy-9-methoxy-3,4-dioxocyclopenta[c][1]benzopyran-6-acetaldehyde <=> 6-[2,3-Dihydroxy-1-(hydroxymethyl)propyl]-1,2-dihydro-7-hydroxy-9-methoxy-cyclopenta[c][1]benzopyran-3,4-dione (R09415). Catalysed by aflatoxin B1 aldehyde reductase: AKR7A2.
- 7,12-Dimethylbenz[a]anthracene => 1a,11b-Dihydro-4,9-dimethylbenz[a]anthra[3,4-b]oxirene. 7,12-Dimethylbenz[a]anthracene + Oxygen + NADPH + H+ <=> 1a,11b-Dihydro-4,9-dimethylbenz[a]anthra[3,4-b]oxirene + H2O + NADP+ (R09416, EC 1.14.14.1). Catalysed by cytochrome P450 family 1 subfamily B1: 107120817.
- 1a,11b-Dihydro-4,9-dimethylbenz[a]anthra[3,4-b]oxirene => trans-3,4-Dihydro-3,4-dihydroxy-7,12-dimethylbenz[a]anthracene. 1a,11b-Dihydro-4,9-dimethylbenz[a]anthra[3,4-b]oxirene + H2O <=> trans-3,4-Dihydro-3,4-dihydroxy-7,12-dimethylbenz[a]anthracene (R09417, EC 3.3.2.9). Catalysed by microsomal epoxide hydrolase: EPHX1.
- trans-3,4-Dihydro-3,4-dihydroxy-7,12-dimethylbenz[a]anthracene => (1aalpha,2beta,3alpha,11calpha)-1a,2,3,11c-Tetrahydro-6,11-dimethylbenzo[6,7]phenanthro[3,4-b]oxirene-2,3-diol. trans-3,4-Dihydro-3,4-dihydroxy-7,12-dimethylbenz[a]anthracene + Oxygen + NADPH + H+ <=> (1aalpha,2beta,3alpha,11calpha)-1a,2,3,11c-Tetrahydro-6,11-dimethylbenzo[6,7]phenanthro[3,4-b]oxirene-2,3-diol + H2O + NADP+ (R09418, EC 1.14.14.1). Catalysed by cytochrome P450 family 1 subfamily B1: 107120817.
- 4-(N-Nitrosomethylamino)-1-(3-pyridyl)-1-butanone => 4-(Methylnitrosamino)-1-(3-pyridyl)-1-butanol. 4-(N-Nitrosomethylamino)-1-(3-pyridyl)-1-butanone + NADPH + H+ <=> 4-(Methylnitrosamino)-1-(3-pyridyl)-1-butanol + NADP+ (R09420, EC 1.1.1.146, 1.1.1.184). Catalysed by carbonyl reductase 1: 107119801; corticosteroid 11-beta-dehydrogenase isozyme 1: HSD11B1 (107126071), 107126084.
- Links 4-(Methylnitrosamino)-1-(3-pyridyl)-1-butanol and 4-(Methylnitrosamino)-1-(3-pyridyl)-1-butanol glucuronide. 4-(Methylnitrosamino)-1-(3-pyridyl)-1-butanol + UDP-glucuronate <=> 4-(Methylnitrosamino)-1-(3-pyridyl)-1-butanol glucuronide + UDP (R09426, EC 2.4.1.17). Catalysed by glucuronosyltransferase: 107108341, 107112748, 107112749, 107112751, 107112753, 107112757.
- Links 4-(Methylnitrosamino)-1-(3-pyridyl)-1-butanol and NNAL-N-glucuronide. 4-(Methylnitrosamino)-1-(3-pyridyl)-1-butanol + UDP-glucuronate <=> NNAL-N-glucuronide + UDP (R09427, EC 2.4.1.17). Catalysed by glucuronosyltransferase: 107108341, 107112748, 107112749, 107112751, 107112753, 107112757.
- 7,12-Dimethylbenz[a]anthracene => 7,12-Dimethylbenz[a]anthracene 5,6-oxide. 7,12-Dimethylbenz[a]anthracene + Oxygen + NADPH + H+ <=> 7,12-Dimethylbenz[a]anthracene 5,6-oxide + H2O + NADP+ (R09442, EC 1.14.14.1). Catalysed by cytochrome P450 family 1 subfamily B1: 107120817.
- 7,12-Dimethylbenz[a]anthracene 5,6-oxide => trans-5,6-Dihydro-5,6-dihydroxy-7,12-dimethylbenz[a]anthracene. 7,12-Dimethylbenz[a]anthracene 5,6-oxide + H2O <=> trans-5,6-Dihydro-5,6-dihydroxy-7,12-dimethylbenz[a]anthracene (R09443, EC 3.3.2.9). Catalysed by microsomal epoxide hydrolase: EPHX1.

Compounds on the reference map, across all species:
Nicotine; Naphthalene; 1,4-Naphthoquinone; Naphthalene-1,2-diol; 1,2-Dihydronaphthalene-1,2-diol; Chloroacetic acid; Trichloroethene; Aflatoxin B1; Chloral hydrate; Trichloroethanol; Benzo[a]pyrene; Bromobenzene; 1,2-Dibromoethane; TCE epoxide; Dichloroacetate; Trichloroacetate; Aflatoxin B1exo-8,9-epoxide-GSH; 2-Naphthol; 1-Naphthol; 1,1-Dichloroethylene; 1-Nitronaphthalene; 4-Bromophenol; 9-Hydroxybenzo[a]pyrene; 1,2-Naphthoquinone; 1,2-Dihydroxy-3,4-epoxy-1,2,3,4-tetrahydronaphthalene; 1,4-Dihydroxynaphthalene; (1R,2S)-Naphthalene 1,2-oxide; (1S,2R)-Naphthalene 1,2-oxide; 1-Nitrosonaphthalene; N-Hydroxy-1-aminonaphthalene; 1-Naphthylamine; (1R)-Hydroxy-(2R)-glutathionyl-1,2-dihydronaphthalene; (1S)-Hydroxy-(2S)-glutathionyl-1,2-dihydronaphthalene; (1R)-Glutathionyl-(2R)-hydroxy-1,2-dihydronaphthalene; (1R)-Hydroxy-(2R)-N-acetyl-L-cysteinyl-1,2-dihydronaphthalene; (1R)-N-Acetyl-L-cysteinyl-(2R)-hydroxy-1,2-dihydronaphthalene; (1S)-Hydroxy-(2S)-N-acetyl-L-cysteinyl-1,2-dihydronaphthalene; (1R,2R)-3-[(1,2-Dihydro-2-hydroxy-1-naphthalenyl)thio]-2-oxopropanoic acid; 1-Nitronaphthalene-5,6-oxide; 1-Nitro-5,6-dihydroxy-dihydronaphthalene; 1-Nitronaphthalene-7,8-oxide; 1-Nitro-7-hydroxy-8-glutathionyl-7,8-dihydronaphthalene; 1-Nitro-7-glutathionyl-8-hydroxy-7,8-dihydronaphthalene; 1-Nitro-5-hydroxy-6-glutathionyl-5,6-dihydronaphthalene; 1-Nitro-5-glutathionyl-6-hydroxy-5,6-dihydronaphthalene; Bromobenzene-3,4-oxide; Bromobenzene-2,3-oxide; 2-Bromophenol; Bromobenzene-2,3-dihydrodiol; 4-Bromocatechol; Bromobenzene-3,4-dihydrodiol; 4-Bromophenol-2,3-epoxide; 4-Bromo-3,5-cyclohexadiene-1,2-dione; 3,4-Dihydro-3-hydroxy-4-S-glutathionyl bromobenzene; 2,3-Dihydro-2-S-glutathionyl-3-hydroxy bromobenzene; Benzo[a]pyrene-9,10-oxide; Benzo[a]pyrene-7,8-oxide; Benzo[a]pyrene-4,5-oxide; Benzo[a]pyrene-7,8-dihydrodiol; Benzo[a]pyrene-7,8-dihydrodiol-9,10-oxide; 9-Hydroxybenzo[a]pyrene-4,5-oxide; 4,5-Dihydro-4-hydroxy-5-S-glutathionyl-benzo[a]pyrene; 7,8-Dihydro-7-hydroxy-8-S-glutathionyl-benzo[a]pyrene; 1,1-Dichloroethylene epoxide; 2,2-Dichloroacetaldehyde; Chloroacetyl chloride; 2,2-Dichloro-1,1-ethanediol; S-(2,2-Dichloro-1-hydroxy)ethyl glutathione; 2-S-Glutathionyl acetate; 2-(S-Glutathionyl)acetyl glutathione; S-(2-Chloroacetyl)glutathione; 2-(S-Glutathionyl)acetyl chloride; Chloral; Dichloroacetyl chloride; S-(1,2-Dichlorovinyl)glutathione; Trichloroethanol glucuronide; 2-Bromoacetaldehyde; S-(Formylmethyl)glutathione; Thiodiacetic acid; Thiodiacetic acid sulfoxide; Glutathione episulfonium ion; S-(2-Hydroxyethyl)glutathione; S-(2-Hydroxyethyl)-N-acetyl-L-cysteine; S-[2-(N7-Guanyl)ethyl]-N-acetyl-L-cysteine; 4-(N-Nitrosomethylamino)-1-(3-pyridyl)-1-butanone; Aflatoxin M1; 7,12-Dimethylbenz[a]anthracene; 1a,11b-Dihydro-4,9-dimethylbenz[a]anthra[3,4-b]oxirene; trans-3,4-Dihydro-3,4-dihydroxy-7,12-dimethylbenz[a]anthracene; (1aalpha,2beta,3alpha,11calpha)-1a,2,3,11c-Tetrahydro-6,11-dimethylbenzo[6,7]phenanthro[3,4-b]oxirene-2,3-diol; 7-Hydroxymethyl-12-methylbenz[a]anthracene; 7-Hydroxymethyl-12-methylbenz[a]anthracene sulfate; 4-[(Hydroxymethyl)nitrosoamino]-1-(3-pyridinyl)-1-butanone; 4-(Nitrosoamino)-1-(3-pyridinyl)-1-butanone; 4-Hydroxy-1-(3-pyridinyl)-1-butanone; 4-Hydroxy-4-(methylnitrosoamino)-1-(3-pyridinyl)-1-butanone; 4-Oxo-1-(3-pyridyl)-1-butanone; N-Nitrosomethanamine; 3-Succinoylpyridine; 4-(Methylnitrosamino)-1-(3-pyridyl)-1-butanol; 1-(Methylnitrosoamino)-4-(3-pyridinyl)-1,4-butanediol; 5-(3-Pyridyl)-2-hydroxytetrahydrofuran; gamma-Hydroxy-3-pyridinebutanoate; alpha-[3-[(Hydroxymethyl)nitrosoamino]propyl]-3-pyridinemethanol; alpha-[3-(Nitrosoamino)propyl]-3-pyridinemethanol; 1-(3-Pyridinyl)-1,4-butanediol; Aflatoxin Q1; Aflatoxin B1-exo-8,9-epoxide; Aflatoxin B1 diol; Aflatoxin B1 dialdehyde; 6-[2,3-Dihydroxy-1-(hydroxymethyl)propyl]-1,2-dihydro-7-hydroxy-9-methoxy-cyclopenta[c][1]benzopyran-3,4-dione; 1,2,3,4-Tetrahydro-alpha,7-dihydroxy-beta-(hydroxymethyl)-9-methoxy-3,4-dioxocyclopenta[c][1]benzopyran-6-propanal; alpha-(1,2-Dihydroxyethyl)-1,2,3,4-tetrahydro-7-hydroxy-9-methoxy-3,4-dioxocyclopenta[c][1]benzopyran-6-acetaldehyde; Aflatoxin-M1-8,9-epoxide; Aflatoxin B1-endo-8,9-epoxide; 4-(Methylnitrosamino)-1-(1-oxido-3-pyridinyl)-1-butanone; 4-(Methylnitrosamino)-1-(3-pyridyl-N-oxide)-1-butanol; 7,12-Dimethylbenz[a]anthracene 5,6-oxide; 4-(Methylnitrosamino)-1-(3-pyridyl)-1-butanol glucuronide; NNAL-N-glucuronide; trans-5,6-Dihydro-5,6-dihydroxy-7,12-dimethylbenz[a]anthracene
